# O-Antigen nucleotide sugar biosynthesis - Candidatus Methanoplasma termitum
KEGG pathway mear00541
Organism: Candidatus Methanoplasma termitum (Prokaryotes > Archaea > Thermoplasmatota > Methanoplasma)
Projected from a reference pathway through KEGG orthologs, so not all of it need apply to this organism.
Class: Metabolism > Glycan biosynthesis and metabolism

## GDP-DDmanHep biosynthesis, sedoheptulose-7P => GDP-DDmanHep (module M01028, partly present)
1) Sedoheptulose 7-phosphate <=> D-glycero-alpha-D-manno-Heptose 7-phosphate (R09769, EC 5.3.1.28). Catalysed by D-sedoheptulose 7-phosphate isomerase: gmhA1 (Mpt1_c11490), gmhA2 (Mpt1_c11630).
2) D-glycero-alpha-D-manno-Heptose 7-phosphate => D-glycero-alpha-D-manno-Heptose 1,7-bisphosphate. D-glycero-alpha-D-manno-Heptose 7-phosphate + ATP <=> D-glycero-alpha-D-manno-Heptose 1,7-bisphosphate + ADP (R09770, EC 2.7.1.168). Catalysed by D-glycero-alpha-D-manno-heptose-7-phosphate kinase: mvk2 (Mpt1_c11480), galK (Mpt1_c11600).
3) D-glycero-alpha-D-manno-Heptose 1,7-bisphosphate => D-glycero-alpha-D-manno-Heptose 1-phosphate. Reaction R09771. No gene is listed for this step.
4) D-glycero-alpha-D-manno-Heptose 1-phosphate => GDP-D-glycero-alpha-D-manno-heptose. Reaction R09772. No gene is listed for this step.

## Further reactions
  Sedoheptulose 7-phosphate <=> D-glycero-beta-D-manno-Heptose 7-phosphate (R05645, EC 5.3.1.28). Catalysed by D-sedoheptulose 7-phosphate isomerase: gmhA1, gmhA2.
  D-Mannose 1-phosphate <=> GDP-mannose. GTP + D-Mannose 1-phosphate <=> Diphosphate + GDP-mannose (R00885, EC 2.7.7.13). Catalysed by mannose-1-phosphate guanylyltransferase: glmU (Mpt1_c11470).
